Target: Mrps22
Organism: Rattus norvegicus (translated from human by orthology)
Evidence: text mining, prediction, high-throughput screens or automatic expansion of pathway diagrams; not curated as such by hand
Identifier: Q0D2L2

Text-mined or predicted regulation:
- Transcription factors without a cited paper, each regulates transcription of Mrps22: A0A8I5ZMQ8, Tal1 [PAZAR, ReMap, DoRothEA confidence B]; A0A8I5ZW83, A6JL60, A6JMJ5, A6KCI3, Adnp, Arid3a, Atf3, Atf7, Bmal1, Cebpd, Creb1, Crem, Elf3, Esrra, Etv1, Fosl1, Gata1, Hnf1b, Ikzf1, Irf1, Jun, Jund, Klf1, Klf6, Mafg, Max, Meis2, Nfe2, Nfe2l2, Nr2c2, Nr2f2, Pknox1, Prox1, Q6MG87, Six5, Smad1, Sox6, Tbp, Tcf7l2, Zc3h8, Zeb2, Zfp644, Znf24 [ReMap, DoRothEA confidence D]; A6IHU9, Egr1, Esr1, Fos, Foxa1, Foxp1, Gata3, Hnf4a, Prdm14, Spi1, Tp53, Zfp263 [PAZAR, DoRothEA confidence D]; Ep300 [ENCODE-distal]; Ets1 [HOCOMOCO, PAZAR, DoRothEA confidence C]; Mynn [ARACNe-GTEx, ReMap, DoRothEA confidence C]; Znf143 [HOCOMOCO, ReMap, DoRothEA confidence C]